L-methionine biosynthesis via de novo pathway in Glaucomycena venus

Class: Amino-acid biosynthesis. Proteins placed by automatic annotation (unreviewed entries).

Sub-pathway: L-homoserine from L-aspartate
Step 3 of 3: homoserine dehydrogenase (EC 1.1.1.3). Genes: MVEN_00785000 (A0A8H6YK93)
  L-homoserine + NADP(+) = L-aspartate 4-semialdehyde + NADPH + H(+) [RHEA:15761]

Not placed at a step:
Other members. Genes: MVEN_01234600 (A0A8H6Y6D8)
